A KEGG organism pathway
Organism: Caldimonas thermodepolymerans (Prokaryotes > Bacteria > Betaproteobacteria > Caldimonas)
Genes are placed on KEGG's reference pathway by orthology. The organism may not use every step.

## Reactions
* Chloroacetaldehyde => Chloroacetic acid. Chloroacetaldehyde + NAD+ + H2O <=> Chloroacetic acid + NADH + H+ (R05286, EC 1.2.1.3). Catalysed by aldehyde dehydrogenase (NAD+): IS481_04230.
* Chloroacetic acid => Glycolate. Chloroacetic acid + H2O <=> Glycolate + Hydrochloric acid (R05287, EC 3.8.1.2, 3.8.1.3). Catalysed by 2-haloacid dehalogenase: IS481_00655; haloacetate dehalogenase: IS481_07585.
* trans-3-Chloro-2-propene-1-ol => trans-3-Chloroallyl aldehyde. trans-3-Chloro-2-propene-1-ol + NAD+ <=> trans-3-Chloroallyl aldehyde + NADH + H+ (R05233, EC 1.1.1.1). Catalysed by S-(hydroxymethyl)glutathione dehydrogenase / alcohol dehydrogenase: IS481_06690; alcohol dehydrogenase, propanol-preferring: IS481_00340.
* trans-3-Chloroallyl aldehyde => trans-3-Chloroacrylic acid. trans-3-Chloroallyl aldehyde + H2O <=> trans-3-Chloroacrylic acid + 2 H+ (R05237, EC 1.2.1.3). Catalysed by aldehyde dehydrogenase (NAD+): IS481_04230.
* cis-3-Chloro-2-propene-1-ol => cis-3-Chloroallyl aldehyde. cis-3-Chloro-2-propene-1-ol + NAD+ <=> cis-3-Chloroallyl aldehyde + NADH + H+ (R05234, EC 1.1.1.1). Catalysed by S-(hydroxymethyl)glutathione dehydrogenase / alcohol dehydrogenase: IS481_06690; alcohol dehydrogenase, propanol-preferring: IS481_00340.
* cis-3-Chloroallyl aldehyde => cis-3-Chloroacrylic acid. cis-3-Chloroallyl aldehyde + H2O <=> cis-3-Chloroacrylic acid + 2 H+ (R05238, EC 1.2.1.3). Catalysed by aldehyde dehydrogenase (NAD+): IS481_04230.

The pathway described above: Chloroalkane and chloroalkene degradation - Caldimonas thermodepolymerans
KEGG pathway sthm00625
Class: Metabolism > Xenobiotics biodegradation and metabolism
